Organism: Dioscorea dumetorum
Source: MapMan bin assignment (PLAZA 5.0)

NADH-dependent (1):
DDU613G0329

MapMan bin: Nutrient uptake > nitrogen assimilation > ammonium assimilation > glutamate synthase activities
Identifier: 25.1.4.2
Parent bin: Nutrient uptake > nitrogen assimilation > ammonium assimilation
Child terms with annotated genes: Nutrient uptake > nitrogen assimilation > ammonium assimilation > glutamate synthase activities > NADH-dependent glutamate synthase (NADH-GOGAT) (1)
